Fatty Acid Metabolism in Mannheimia haemolytica M42548
Subsystem of EMBL GEMs Mannheimia haemolytica M42548, a genome-scale metabolic model of Mannheimia haemolytica M42548. It holds 3 reactions.
The model file names no subsystems; reactions are grouped by the subsystem or pathway that their identifiers have in BiGG, VMH, KEGG or MetaCyc, so a group may be only a fragment of its pathway.

1. FAO10
   ATP + 9 Coenzyme A + 7 Flavin adenine dinucleotide oxidized + 8 H2O + 8 Nicotinamide adenine dinucleotide + Octadecenoate (n-C18:1) → 9 Acetyl-CoA + AMP + 7 Flavin adenine dinucleotide reduced + 8 H+ + 8 Nicotinamide adenine dinucleotide - reduced + Diphosphate  (cytosol)

2. Fatty acid oxidation (n-C16:0) (FAO2)
   ATP + 8 Coenzyme A + 7 Flavin adenine dinucleotide oxidized + 7 H2O + Hexadecanoate (n-C16:0) + 7 Nicotinamide adenine dinucleotide → 8 Acetyl-CoA + AMP + 7 Flavin adenine dinucleotide reduced + 7 H+ + 7 Nicotinamide adenine dinucleotide - reduced + Diphosphate  (cytosol)

3. Fatty acid oxidation (octadecanoate) (FAO3)
   ATP + 9 Coenzyme A + 8 Flavin adenine dinucleotide oxidized + 8 H2O + 8 Nicotinamide adenine dinucleotide + Octadecanoate (n-C18:0) → 9 Acetyl-CoA + AMP + 8 Flavin adenine dinucleotide reduced + 8 H+ + 8 Nicotinamide adenine dinucleotide - reduced + Diphosphate  (cytosol)